Pathway: Glycerophospholipid metabolism - Pseudomonas viridiflava
KEGG pathway pvd00564
Organism: Pseudomonas viridiflava (Prokaryotes > Bacteria > other Gammaproteobacteria > Pseudomonas)
The steps and any description are KEGG's general ones. This genome's genes are matched to them by orthology.
Only part of this genome's gene assignments is listed here.
Class: Metabolism > Lipid metabolism

Phosphatidylethanolamine (PE) biosynthesis, PA => PS => PE (module M00093, complete in this genome):
1. Phosphatidate => CDP-diacylglycerol. CTP + Phosphatidate <=> Diphosphate + CDP-diacylglycerol (R01799, EC 2.7.7.41). Catalysed by phosphatidate cytidylyltransferase: cdsA (CFBP1590__4041), CFBP1590__5411.
2. CDP-diacylglycerol => Phosphatidylserine. CDP-diacylglycerol + L-Serine <=> CMP + Phosphatidylserine (R01800, EC 2.7.8.8). Catalysed by CDP-diacylglycerol---serine O-phosphatidyltransferase: pssA (CFBP1590__3346); CDP-diacylglycerol---serine O-phosphatidyltransferase: CFBP1590__4458.
3. Phosphatidylserine => Phosphatidylethanolamine. Phosphatidylserine <=> Phosphatidylethanolamine + CO2 (R02055, EC 4.1.1.65). Catalysed by phosphatidylserine decarboxylase: psd (CFBP1590__4778).

Further reactions:
* 1,2-Diacyl-sn-glycerol => Phosphatidate. ATP + 1,2-Diacyl-sn-glycerol <=> ADP + Phosphatidate (R02240, EC 2.7.1.107). Catalysed by diacylglycerol kinase (ATP): dgkA (CFBP1590__4004).
* sn-Glycero-3-phosphocholine => sn-Glycerol 3-phosphate + Choline. sn-Glycero-3-phosphocholine + H2O <=> Choline + sn-Glycerol 3-phosphate (R01030, EC 3.1.4.46). Catalysed by glycerophosphoryl diester phosphodiesterase: CFBP1590_0769, CFBP1590__1962, CFBP1590__3344.
* sn-Glycerol 3-phosphate <=> Glycerone phosphate. sn-Glycerol 3-phosphate + NAD+ <=> Glycerone phosphate + NADH + H+ (R00842, EC 1.1.1.94). Catalysed by glycerol-3-phosphate dehydrogenase (NAD(P)+): gpsA (CFBP1590__2070).
* 1-Acyl-sn-glycerol 3-phosphate => Phosphatidate. Phosphatidate + CoA <=> 1-Acyl-sn-glycerol 3-phosphate + Acyl-CoA (R02241, EC 2.3.1.51). Catalysed by 1-acyl-sn-glycerol-3-phosphate acyltransferase: CFBP1590_0087.
* sn-Glycerol 3-phosphate <=> Glycerone phosphate. sn-Glycerol 3-phosphate + NADP+ <=> Glycerone phosphate + NADPH + H+ (R00844, EC 1.1.1.94). Catalysed by glycerol-3-phosphate dehydrogenase (NAD(P)+): gpsA.
* sn-Glycerol 3-phosphate <=> Glycerone phosphate. sn-Glycerol 3-phosphate + FAD <=> Glycerone phosphate + FADH2 (R00848, EC 1.1.5.3). Catalysed by glycerol-3-phosphate dehydrogenase: glpD (CFBP1590__1387).
* sn-Glycerol 3-phosphate => 1-Acyl-sn-glycerol 3-phosphate. sn-Glycerol 3-phosphate + Acyl-CoA <=> 1-Acyl-sn-glycerol 3-phosphate + CoA (R00851, EC 2.3.1.15). Catalysed by glycerol-3-phosphate O-acyltransferase: plsB (CFBP1590__4060).
* sn-Glycerol 3-phosphate => 1-Acyl-sn-glycerol 3-phosphate. Acyl phosphate + sn-Glycerol 3-phosphate <=> 1-Acyl-sn-glycerol 3-phosphate + Orthophosphate (R12241, EC 2.3.1.275). Catalysed by acyl phosphate:glycerol-3-phosphate acyltransferase: plsY (CFBP1590_0649).
* Ethanolamine <=> Acetaldehyde. Ethanolamine <=> Acetaldehyde + Ammonia (R00749, EC 4.3.1.7). Catalysed by ethanolamine ammonia-lyase large subunit: eutB (CFBP1590_0823); ethanolamine ammonia-lyase small subunit: eutC (CFBP1590_0822).
* sn-Glycero-3-phosphoethanolamine => Ethanolamine + sn-Glycerol 3-phosphate. sn-Glycero-3-phosphoethanolamine + H2O <=> Ethanolamine + sn-Glycerol 3-phosphate (R01470, EC 3.1.4.46). Catalysed by glycerophosphoryl diester phosphodiesterase: CFBP1590_0769, CFBP1590__1962, CFBP1590__3344.
* CDP-diacylglycerol => Phosphatidylglycerophosphate. CDP-diacylglycerol + sn-Glycerol 3-phosphate <=> CMP + Phosphatidylglycerophosphate (R01801, EC 2.7.8.5). Catalysed by CDP-diacylglycerol---glycerol-3-phosphate 3-phosphatidyltransferase: pgsA (CFBP1590__2909), CFBP1590__5406.
* CDP-diacylglycerol => Phosphatidylcholine. CDP-diacylglycerol + Choline <=> CMP + Phosphatidylcholine (R05794, EC 2.7.8.24). Catalysed by phosphatidylcholine synthase: pcs (CFBP1590__4443).

Modules complete in this genome:
* Phosphatidylethanolamine (PE) biosynthesis, PA => PS => PE (M00093)
